# Peroxisome - Oncorhynchus tshawytscha (Chinook salmon)
KEGG pathway otw04146
Organism: Oncorhynchus tshawytscha (Chinook salmon) (Eukaryotes > Animals > Fishes > other Teleostei)
Genes are placed on KEGG's reference pathway by orthology. The organism may not use every step.
Class: Cellular Processes > Transport and catabolism

Peroxisomes are essential organelles that play a key role in redox signalling and lipid homeostasis. They contribute to many crucial metabolic processes such as fatty acid oxidation, biosynthesis of ether lipids and free radical detoxification. The biogenesis of peroxisomes starts with the early peroxins PEX3, PEX16 and PEX19 and proceeds via several steps. The import of membrane proteins into peroxisomes needs PEX19 for recognition, targeting and insertion via docking at PEX3. Matrix proteins in the cytosol are recognized by peroxisomal targeting signals (PTS) and transported to the docking complex at the peroxisomal membrane. Peroxisomes' deficiencies lead to severe and often fatal inherited peroxisomal disorders (PD). PDs are usually classified in two groups. The first group is disorders of peroxisome biogenesis which include Zellweger syndrome, and the second group is single peroxisomal enzyme deficiencies.

Interactions and regulation (reference wiring, genes placed by orthology)
- Key: -> activation, -| inhibition, => induced expression, =| repressed expression, --- binding, -+- dissociation, ..> indirect effect, -/- lost interaction, ... state change.
- 112229502 [PEX1] is linked to pex6 (relation type not given)
- pex6 is linked to pex26 (relation type not given)
- pex7 is linked to pex5 group (pex5, pex5lb, 112223115 [PEX5], 112251529 [PEX5], 112251981 [PEX5]) (relation type not given)
- pex5 group is linked to pex14 (relation type not given)
- pex13 is linked to pex14 (relation type not given)

Genes
- idh2 (112218598): isocitrate dehydrogenase [NADP], mitochondrial [K00031; EC 1.1.1.42]
- 112235315: isocitrate dehydrogenase [NADP] cytoplasmic-like isoform X1 [K00031; EC 1.1.1.42]
- 112238034: isocitrate dehydrogenase [NADP] cytoplasmic isoform X1 [K00031; EC 1.1.1.42]
- 112240973: isocitrate dehydrogenase [NADP], mitochondrial [K00031; EC 1.1.1.42]
- xdh (112262239): xanthine dehydrogenase/oxidase isoform X1 [K00106; EC 1.17.1.4, 1.17.3.2]
- acox3 (112214543): peroxisomal acyl-coenzyme A oxidase 3 isoform X1 [K00232; EC 1.3.3.6]
- acox1 (112230324): peroxisomal acyl-coenzyme A oxidase 1 isoform X1 [K00232; EC 1.3.3.6]
- 112245506: peroxisomal acyl-coenzyme A oxidase 1-like isoform X1 [K00232; EC 1.3.3.6]
- ddo (112256917): D-aspartate oxidase isoform X1 [K00272; EC 1.4.3.1]
- dao.2 (112262833): D-amino-acid oxidase, tandem duplicate 2 isoform X1 [K00273; EC 1.4.3.3]
- pipox (112267205): peroxisomal sarcosine oxidase isoform X1 [K00306; EC 1.5.3.1, 1.5.3.7]
- paox (112252755): peroxisomal N(1)-acetyl-spermine\/spermidine oxidase [K00308; EC 1.5.3.13]
- 112214927: phytanoyl-CoA dioxygenase, peroxisomal-like [K00477; EC 1.14.11.18]
- 112216927: phytanoyl-CoA dioxygenase, peroxisomal [K00477; EC 1.14.11.18]
- crata (112220037): carnitine O-acetyltransferase [K00624; EC 2.3.1.7]
- cratb (112229958): carnitine O-acetyltransferase b [K00624; EC 2.3.1.7]
- 112248419: carnitine O-acetyltransferase [K00624; EC 2.3.1.7]
- 112262982: carnitine O-acetyltransferase [K00624; EC 2.3.1.7]
- gnpat2 (112239009): dihydroxyacetone phosphate acyltransferase isoform X1 [K00649; EC 2.3.1.42]
- gnpat (112250169): dihydroxyacetone phosphate acyltransferase [K00649; EC 2.3.1.42]
- 112225665: alkyldihydroxyacetonephosphate synthase, peroxisomal isoform X1 [K00803; EC 2.5.1.26]
- 112245953: alkyldihydroxyacetonephosphate synthase, peroxisomal isoform X1 [K00803; EC 2.5.1.26]
- agxta (112236276): alanine--glyoxylate and serine--pyruvate aminotransferase a isoform X1 [K00830; EC 2.6.1.44, 2.6.1.45, 2.6.1.51]
- agxtb (112260179): serine--pyruvate aminotransferase [K00830; EC 2.6.1.44, 2.6.1.45, 2.6.1.51]
- 112249663: mevalonate kinase-like [K00869; EC 2.7.1.36]
- 112263285: mevalonate kinase-like isoform X1 [K00869; EC 2.7.1.36]
- 112218498: malonyl-CoA decarboxylase, mitochondrial [K01578; EC 4.1.1.9]
- 112232344: malonyl-CoA decarboxylase, mitochondrial [K01578; EC 4.1.1.9]
- 112224629: 3-hydroxy-3-methylglutaryl-CoA lyase, cytoplasmic-like isoform X1 [K01640; EC 4.1.3.4]
- 112256594: hydroxymethylglutaryl-CoA lyase, mitochondrial [K01640; EC 4.1.3.4]
- 112256863: 3-hydroxy-3-methylglutaryl-CoA lyase, cytoplasmic [K01640; EC 4.1.3.4]
- 112261937: hydroxymethylglutaryl-CoA lyase, mitochondrial [K01640; EC 4.1.3.4]
- amacr (112219522): alpha-methylacyl-CoA racemase isoform X2 [K01796; EC 5.1.99.4]
- 112257272: alpha-methylacyl-CoA racemase-like [K01796; EC 5.1.99.4]
- acsl5 (112223809): long-chain-fatty-acid--CoA ligase 5 [K01897; EC 6.2.1.3]
- 112227002: long-chain-fatty-acid--CoA ligase 3 [K01897; EC 6.2.1.3]
- 112228252: long-chain-fatty-acid--CoA ligase 6 isoform X1 [K01897; EC 6.2.1.3]
- 112228665: long-chain-fatty-acid--CoA ligase 4 isoform X1 [K01897; EC 6.2.1.3]
- acsl1a (112231667): long-chain-fatty-acid--CoA ligase 1a isoform X1 [K01897; EC 6.2.1.3]
- 112236577: long-chain-fatty-acid--CoA ligase 4 [K01897; EC 6.2.1.3]
- 112247394: long-chain-fatty-acid--CoA ligase 3-like [K01897; EC 6.2.1.3]
- 112249492: long-chain-fatty-acid--CoA ligase 1-like [K01897; EC 6.2.1.3]
- 112255993: long-chain-fatty-acid--CoA ligase 1 [K01897; EC 6.2.1.3]
- 112257740: long-chain-fatty-acid--CoA ligase 4 isoform X1 [K01897; EC 6.2.1.3]
- 112258101: long-chain-fatty-acid--CoA ligase 6-like isoform X1 [K01897; EC 6.2.1.3]
- 112260413: long-chain-fatty-acid--CoA ligase 3-like [K01897; EC 6.2.1.3]
- 112261443: long-chain-fatty-acid--CoA ligase 1 isoform X1 [K01897; EC 6.2.1.3]
- acsl2 (112262934): long-chain-fatty-acid--CoA ligase 1 isoform X1 [K01897; EC 6.2.1.3]
- 112267450: long-chain-fatty-acid--CoA ligase 3-like [K01897; EC 6.2.1.3]
- nudt13 (112223477): nucleoside diphosphate-linked moiety X motif 13 isoform X1 [K03426; EC 3.6.1.22]
- nudt12 (112248942): peroxisomal NADH pyrophosphatase NUDT12 isoform X1 [K03426; EC 3.6.1.22]
- cat (112218377): catalase isoform X1 [K03781; EC 1.11.1.6]
- 112230404: catalase [K03781; EC 1.11.1.6]
- 112265579: catalase [K03781; EC 1.11.1.6]
- sod2 (112250306): superoxide dismutase [Mn], mitochondrial [K04564; EC 1.15.1.1]
- 112231466: superoxide dismutase [Cu-Zn] [K04565; EC 1.15.1.1]
- sod1 (112237771): superoxide dismutase [Cu-Zn] [K04565; EC 1.15.1.1]
- 121843259: superoxide dismutase [Cu-Zn]-like [K04565; EC 1.15.1.1]
- abcd1 (112227119): ATP-binding cassette sub-family D member 1 [K05675; EC 7.6.2.4]
- 112214416: ATP-binding cassette sub-family D member 2-like [K05676; EC 7.6.2.4]
- 112216787: ATP-binding cassette sub-family D member 2 [K05676; EC 7.6.2.4]
- 112215534: ATP-binding cassette sub-family D member 3 [K05677; EC 7.6.2.4]
- 112227042: ATP-binding cassette sub-family D member 3 isoform X1 [K05677; EC 7.6.2.4]
- abcd3a (112227624): ATP-binding cassette sub-family D member 3a [K05677; EC 7.6.2.4]
- 112260366: ATP-binding cassette sub-family D member 3 isoform X1 [K05677; EC 7.6.2.4]
- abcd4 (112236687): ATP-binding cassette sub-family D member 4 isoform X1 [K05678; EC 7.6.2.8]
- 112222698: peroxisomal carnitine O-octanoyltransferase isoform X1 [K05940; EC 2.3.1.137]
- 112225585: peroxisomal carnitine O-octanoyltransferase isoform X1 [K05940; EC 2.3.1.137]
- 112225612: peroxisomal carnitine O-octanoyltransferase-like isoform X1 [K05940; EC 2.3.1.137]
- pex2 (112247128): peroxisome biogenesis factor 2 [K06664; EC 2.3.2.27, 2.3.2.36]
- acaa1 (112235894): 3-ketoacyl-CoA thiolase, peroxisomal [K07513; EC 2.3.1.16]
- ehhadh (112218409): peroxisomal bifunctional enzyme [K07514; EC 4.2.1.17, 1.1.1.35, 5.3.3.8]
- pecr (121847546): peroxisomal trans-2-enoyl-CoA reductase [K07753; EC 1.3.1.38]
- 112239012: bifunctional epoxide hydrolase 2 [K08726; EC 3.3.2.10, 3.1.3.76]
- 112239182: bifunctional epoxide hydrolase 2 [K08726; EC 3.3.2.10, 3.1.3.76]
- 112256950: bifunctional epoxide hydrolase 2 [K08726; EC 3.3.2.10, 3.1.3.76]
- 112238341: very long-chain acyl-CoA synthetase-like [K08746; EC 6.2.1.-, 6.2.1.3]
- zgc:101540 (112265455): hsFATP2a_ACSVL_like domain-containing protein [K08746; EC 6.2.1.-, 6.2.1.3]
- 121845169: very long-chain acyl-CoA synthetase-like [K08746; EC 6.2.1.-, 6.2.1.3]
- scp2a (112260891): sterol carrier protein 2 [K08764; EC 2.3.1.176]
- 112214630: dehydrogenase/reductase SDR family member 4 isoform X1 [K11147; EC 1.1.-.-]
- 112228819: peroxiredoxin-5, mitochondrial isoform X1 [K11187; EC 1.11.1.24]
- 112231327: peroxiredoxin-5, mitochondrial [K11187; EC 1.11.1.24]
- 112225478: hydroxyacid oxidase 2 isoform X1 [K11517; EC 1.1.3.15]
- hao1 (112232920): hydroxyacid oxidase 1 isoform X1 [K11517; EC 1.1.3.15]
- 112245914: hydroxyacid oxidase 2 isoform X1 [K11517; EC 1.1.3.15]
- acot8 (112239375): acyl-coenzyme A thioesterase 8 isoform X1 [K11992; EC 3.1.2.27]
- hacl1 (112225223): 2-hydroxyacyl-CoA lyase 1 [K12261; EC 4.1.2.63]
- hsd17b4 (112247069): peroxisomal multifunctional enzyme type 2 isoform X1 [K12405; EC 1.1.1.-, 4.2.1.107, 4.2.1.119]
- 112265285: delta(3,5)-Delta(2,4)-dienoyl-CoA isomerase, mitochondrial [K12663; EC 5.3.3.21]
- decr2 (112223710): peroxisomal 2,4-dienoyl-CoA reductase [(3E)-enoyl-CoA-producing] isoform X1 [K13237; EC 1.3.1.124]
- 112215615: enoyl-CoA delta isomerase 2 [K13239; EC 5.3.3.8]
- 112228024: enoyl-CoA delta isomerase 2 [K13239; EC 5.3.3.8]
- 112266155: nitric oxide synthase, inducible-like [K13241; EC 1.14.13.39]
- 112267222: nitric oxide synthase, inducible isoform X1 [K13241; EC 1.14.13.39]
- pmvk (112228848): phosphomevalonate kinase [K13273; EC 2.7.4.2]
- 112226742: peroxiredoxin-1 [K13279; EC 1.11.1.24]
- 112230215: LOW QUALITY PROTEIN: peroxiredoxin-1 [K13279; EC 1.11.1.24]
- 112259223: peroxiredoxin-2 [K13279; EC 1.11.1.24]
- 112260723: peroxiredoxin [K13279; EC 1.11.1.24]
- 112225920: glutathione S-transferase kappa 1 isoform X1 [K13299; EC 2.5.1.18]
- 112253768: glutathione S-transferase kappa 1 isoform X1 [K13299; EC 2.5.1.18]
- pex16 (121845770): peroxin-16 [K13335]
- pex3 (112250194): peroxisomal biogenesis factor 3 [K13336]
- 112229502: peroxisome biogenesis factor 1-like [K13338; EC 3.6.4.-]
- pex6 (112265861): peroxisome assembly factor 2 [K13339; EC 3.6.4.-]
- pex26 (112264570): peroxin-26 [K13340]
- pex7 (112217569): peroxin-7 [K13341]
- 112223115: peroxisomal targeting signal 1 receptor isoform X1 [K13342]
- pex5 (112246540): peroxisomal biogenesis factor 5 isoform X1 [K13342]
- 112251529: PEX5-related protein-like [K13342]
- 112251981: PEX5-related protein-like isoform X1 [K13342]
- pex5lb (112260146): PEX5-related protein isoform X1 [K13342]
- pex14 (112216047): peroxisomal membrane protein PEX14 [K13343]
- pex13 (112242899): peroxin-13 [K13344]
- pex12 (112228516): peroxin-12 [K13345]
- pex10 (112216399): peroxisome biogenesis factor 10 isoform X1 [K13346; EC 2.3.2.27]
- pxmp2 (112262830): peroxisomal membrane protein 2 [K13347]
- 112252127: mpv17-like protein 2 [K13348]
- 112230231: mpv17-like protein [K13349]
- pxmp4 (112255533): peroxisomal membrane protein 4 [K13350]
- pex11a (112245435): peroxin-11A [K13351]
- pex11g (112252144): peroxin-11C [K13353]
- slc25a17 (112225873): solute carrier family 25 (peroxisomal adenine nucleotide transporter), member 17 [K13354]
- slc25a17l (112239953): solute carrier family 25 (peroxisomal adenine nucleotide transporter), member 17 [K13354]
- 112259169: solute carrier family 25 (peroxisomal adenine nucleotide transporter), member 17 [K13354]
- 121843875: LOW QUALITY PROTEIN: nucleoside diphosphate-linked moiety X motif 19-like [K13355; EC 3.6.1.77]
- 121844347: nucleoside diphosphate-linked moiety X motif 19-like [K13355; EC 3.6.1.77]
- 121844742: LOW QUALITY PROTEIN: nucleoside diphosphate-linked moiety X motif 19-like [K13355; EC 3.6.1.77]
- 112217058: fatty acyl-CoA reductase 1-like isoform X1 [K13356; EC 1.2.1.84]
- far1 (112218809): fatty acyl-CoA reductase 1 [K13356; EC 1.2.1.84]
- 112252605: fatty acyl-CoA reductase 1 isoform X1 [K13356; EC 1.2.1.84]
- si:dkey-97m3.1 (112267820): fatty acyl-CoA reductase 1 [K13356; EC 1.2.1.84]
- nudt7 (112218654): peroxisomal coenzyme A diphosphatase NUDT7 isoform X1 [K17879; EC 3.6.1.77]
